# Fatty acid biosynthesis - Corynebacterium ihumii
KEGG pathway cihu00061
Organism: Corynebacterium ihumii (Prokaryotes > Bacteria > Actinomycetota > Corynebacterium)
The steps and any description are KEGG's general ones. This genome's genes are matched to them by orthology.
Class: Metabolism > Lipid metabolism

## Fatty acid biosynthesis, elongation (module M00083, complete in this genome)
1) Acetyl-[acyl-carrier protein] + Malonyl-[acyl-carrier protein] => Acetoacetyl-[acp]. Acetyl-[acyl-carrier protein] + Malonyl-[acyl-carrier protein] <=> Acetoacetyl-[acp] + CO2 + Acyl-carrier protein (R04355, EC 2.3.1.-). Catalysed by fatty acid synthase, bacteria type: ppsA1 (CIHUM_02450).
2) Acetoacetyl-[acp] <=> (3R)-3-Hydroxybutanoyl-[acyl-carrier protein]. (3R)-3-Hydroxybutanoyl-[acyl-carrier protein] + NADP+ <=> Acetoacetyl-[acp] + NADPH + H+ (R04533, EC 2.3.1.-). Catalysed by fatty acid synthase, bacteria type: ppsA1.
3) (3R)-3-Hydroxybutanoyl-[acyl-carrier protein] <=> But-2-enoyl-[acyl-carrier protein]. (3R)-3-Hydroxybutanoyl-[acyl-carrier protein] <=> But-2-enoyl-[acyl-carrier protein] + H2O (R04428, EC 2.3.1.-). Catalysed by fatty acid synthase, bacteria type: ppsA1.
4) But-2-enoyl-[acyl-carrier protein] <=> Butyryl-[acp]. Butyryl-[acp] + NAD+ <=> But-2-enoyl-[acyl-carrier protein] + NADH + H+ (R04429, EC 2.3.1.-). Catalysed by fatty acid synthase, bacteria type: ppsA1.
5) Butyryl-[acp] + Malonyl-[acyl-carrier protein] => 3-Oxohexanoyl-[acp]. Butyryl-[acp] + Malonyl-[acyl-carrier protein] <=> 3-Oxohexanoyl-[acp] + CO2 + Acyl-carrier protein (R04952, EC 2.3.1.-). Catalysed by fatty acid synthase, bacteria type: ppsA1.
6) 3-Oxohexanoyl-[acp] <=> (3R)-3-Hydroxyhexanoyl-[acyl-carrier protein]. (3R)-3-Hydroxyhexanoyl-[acyl-carrier protein] + NADP+ <=> 3-Oxohexanoyl-[acp] + NADPH + H+ (R04953, EC 2.3.1.-). Catalysed by fatty acid synthase, bacteria type: ppsA1.
7) (3R)-3-Hydroxyhexanoyl-[acyl-carrier protein] <=> trans-Hex-2-enoyl-[acp]. (3R)-3-Hydroxyhexanoyl-[acyl-carrier protein] <=> trans-Hex-2-enoyl-[acp] + H2O (R04954, EC 2.3.1.-). Catalysed by fatty acid synthase, bacteria type: ppsA1.
8) trans-Hex-2-enoyl-[acp] <=> Hexanoyl-[acp]. Hexanoyl-[acp] + NAD+ <=> trans-Hex-2-enoyl-[acp] + NADH + H+ (R04955, EC 2.3.1.-). Catalysed by fatty acid synthase, bacteria type: ppsA1.
9) Hexanoyl-[acp] + Malonyl-[acyl-carrier protein] => 3-Oxooctanoyl-[acp]. Hexanoyl-[acp] + Malonyl-[acyl-carrier protein] <=> 3-Oxooctanoyl-[acp] + CO2 + Acyl-carrier protein (R04957, EC 2.3.1.-). Catalysed by fatty acid synthase, bacteria type: ppsA1.
10) 3-Oxooctanoyl-[acp] <=> (3R)-3-Hydroxyoctanoyl-[acyl-carrier protein]. (3R)-3-Hydroxyoctanoyl-[acyl-carrier protein] + NADP+ <=> 3-Oxooctanoyl-[acp] + NADPH + H+ (R04536, EC 2.3.1.-). Catalysed by fatty acid synthase, bacteria type: ppsA1.
11) (3R)-3-Hydroxyoctanoyl-[acyl-carrier protein] <=> trans-Oct-2-enoyl-[acp]. (3R)-3-Hydroxyoctanoyl-[acyl-carrier protein] <=> trans-Oct-2-enoyl-[acp] + H2O (R04537, EC 2.3.1.-). Catalysed by fatty acid synthase, bacteria type: ppsA1.
12) trans-Oct-2-enoyl-[acp] <=> Octanoyl-[acp]. Octanoyl-[acp] + NAD+ <=> trans-Oct-2-enoyl-[acp] + NADH + H+ (R04958, EC 2.3.1.-). Catalysed by fatty acid synthase, bacteria type: ppsA1.
13) Octanoyl-[acp] + Malonyl-[acyl-carrier protein] => 3-Oxodecanoyl-[acp]. Octanoyl-[acp] + Malonyl-[acyl-carrier protein] <=> 3-Oxodecanoyl-[acp] + CO2 + Acyl-carrier protein (R04960, EC 2.3.1.-). Catalysed by fatty acid synthase, bacteria type: ppsA1.
14) 3-Oxodecanoyl-[acp] <=> (3R)-3-Hydroxydecanoyl-[acyl-carrier protein]. (3R)-3-Hydroxydecanoyl-[acyl-carrier protein] + NADP+ <=> 3-Oxodecanoyl-[acp] + NADPH (R04534, EC 2.3.1.-). Catalysed by fatty acid synthase, bacteria type: ppsA1.
15) (3R)-3-Hydroxydecanoyl-[acyl-carrier protein] <=> trans-Dec-2-enoyl-[acp]. (3R)-3-Hydroxydecanoyl-[acyl-carrier protein] <=> trans-Dec-2-enoyl-[acp] + H2O (R04535, EC 2.3.1.-). Catalysed by fatty acid synthase, bacteria type: ppsA1.
16) trans-Dec-2-enoyl-[acp] <=> Decanoyl-[acp]. Decanoyl-[acp] + NAD+ <=> trans-Dec-2-enoyl-[acp] + NADH + H+ (R04961, EC 2.3.1.-). Catalysed by fatty acid synthase, bacteria type: ppsA1.
17) Decanoyl-[acp] + Malonyl-[acyl-carrier protein] => 3-Oxododecanoyl-[acp]. Decanoyl-[acp] + Malonyl-[acyl-carrier protein] <=> 3-Oxododecanoyl-[acp] + CO2 + Acyl-carrier protein (R04963, EC 2.3.1.-). Catalysed by fatty acid synthase, bacteria type: ppsA1.
18) 3-Oxododecanoyl-[acp] <=> (3R)-3-Hydroxydodecanoyl-[acyl-carrier protein]. (3R)-3-Hydroxydodecanoyl-[acyl-carrier protein] + NADP+ <=> 3-Oxododecanoyl-[acp] + NADPH + H+ (R04964, EC 2.3.1.-). Catalysed by fatty acid synthase, bacteria type: ppsA1.
19) (3R)-3-Hydroxydodecanoyl-[acyl-carrier protein] <=> trans-Dodec-2-enoyl-[acp]. (3R)-3-Hydroxydodecanoyl-[acyl-carrier protein] <=> trans-Dodec-2-enoyl-[acp] + H2O (R04965, EC 2.3.1.-). Catalysed by fatty acid synthase, bacteria type: ppsA1.
20) trans-Dodec-2-enoyl-[acp] <=> Dodecanoyl-[acyl-carrier protein]. Dodecanoyl-[acyl-carrier protein] + NAD+ <=> trans-Dodec-2-enoyl-[acp] + NADH + H+ (R04724, EC 2.3.1.-). Catalysed by fatty acid synthase, bacteria type: ppsA1.
21) Dodecanoyl-[acyl-carrier protein] + Malonyl-[acyl-carrier protein] => 3-Oxotetradecanoyl-[acp]. Dodecanoyl-[acyl-carrier protein] + Malonyl-[acyl-carrier protein] <=> 3-Oxotetradecanoyl-[acp] + CO2 + Acyl-carrier protein (R04726, EC 2.3.1.-). Catalysed by fatty acid synthase, bacteria type: ppsA1.
22) 3-Oxotetradecanoyl-[acp] <=> (3R)-3-Hydroxytetradecanoyl-[acyl-carrier protein]. (3R)-3-Hydroxytetradecanoyl-[acyl-carrier protein] + NADP+ <=> 3-Oxotetradecanoyl-[acp] + NADPH + H+ (R04566, EC 2.3.1.-). Catalysed by fatty acid synthase, bacteria type: ppsA1.
23) (3R)-3-Hydroxytetradecanoyl-[acyl-carrier protein] <=> trans-Tetradec-2-enoyl-[acp]. (3R)-3-Hydroxytetradecanoyl-[acyl-carrier protein] <=> trans-Tetradec-2-enoyl-[acp] + H2O (R04568, EC 2.3.1.-). Catalysed by fatty acid synthase, bacteria type: ppsA1.
24) trans-Tetradec-2-enoyl-[acp] <=> Tetradecanoyl-[acp]. Tetradecanoyl-[acp] + NAD+ <=> trans-Tetradec-2-enoyl-[acp] + NADH + H+ (R04966, EC 2.3.1.-). Catalysed by fatty acid synthase, bacteria type: ppsA1.
25) Tetradecanoyl-[acp] + Malonyl-[acyl-carrier protein] => 3-Oxohexadecanoyl-[acp]. Tetradecanoyl-[acp] + Malonyl-[acyl-carrier protein] <=> 3-Oxohexadecanoyl-[acp] + CO2 + Acyl-carrier protein (R04968, EC 2.3.1.-). Catalysed by fatty acid synthase, bacteria type: ppsA1.
26) 3-Oxohexadecanoyl-[acp] <=> (3R)-3-Hydroxypalmitoyl-[acyl-carrier protein]. (3R)-3-Hydroxypalmitoyl-[acyl-carrier protein] + NADP+ <=> 3-Oxohexadecanoyl-[acp] + NADPH + H+ (R04543, EC 2.3.1.-). Catalysed by fatty acid synthase, bacteria type: ppsA1.
27) (3R)-3-Hydroxypalmitoyl-[acyl-carrier protein] <=> trans-Hexadec-2-enoyl-[acp]. (3R)-3-Hydroxypalmitoyl-[acyl-carrier protein] <=> trans-Hexadec-2-enoyl-[acp] + H2O (R04544, EC 2.3.1.-). Catalysed by fatty acid synthase, bacteria type: ppsA1.
28) trans-Hexadec-2-enoyl-[acp] <=> Hexadecanoyl-[acp]. Hexadecanoyl-[acp] + NAD+ <=> trans-Hexadec-2-enoyl-[acp] + NADH + H+ (R04969, EC 2.3.1.-). Catalysed by fatty acid synthase, bacteria type: ppsA1.

## Fatty acid biosynthesis, initiation (module M00082, partly present)
1) Acetyl-CoA <=> Malonyl-CoA. ATP + Acetyl-CoA + HCO3- <=> ADP + Orthophosphate + Malonyl-CoA (R00742, EC 6.4.1.2). Catalysed by acetyl-CoA/propionyl-CoA/long-chain acyl-CoA carboxylase, biotin carboxylase, biotin carboxyl carrier protein: accA1 (CIHUM_02440), accA2 (CIHUM_02565), accC (CIHUM_03695).
2) Malonyl-CoA => Malonyl-[acyl-carrier protein]. Malonyl-CoA + Acyl-carrier protein <=> CoA + Malonyl-[acyl-carrier protein] (R01626, EC 2.3.1.-). Catalysed by fatty acid synthase, bacteria type: ppsA1.
3) From the substrate of step 1: Acetyl-CoA => Acetyl-[acyl-carrier protein]. Acetyl-CoA + Acyl-carrier protein <=> CoA + Acetyl-[acyl-carrier protein] (R01624, EC 2.3.1.-). Catalysed by fatty acid synthase, bacteria type: ppsA1.
4) Acetyl-[acyl-carrier protein] + Malonyl-[acyl-carrier protein] => Acetoacetyl-[acp]. Reaction R04355 (ppsA1), as in step 1 of module M00083.

## Further reactions
  Hexadecanoic acid => Palmitoyl-CoA. ATP + Hexadecanoic acid + CoA <=> AMP + Palmitoyl-CoA + Diphosphate (R01280, EC 6.2.1.3). Catalysed by long-chain-fatty-acid---CoA ligase: fadD2 (CIHUM_01295), fadD3 (CIHUM_01300), CIHUM_08250.
  Hexadecanoyl-[acp] + Malonyl-[acyl-carrier protein] => 3-Oxostearoyl-[acp]. Hexadecanoyl-[acp] + Malonyl-[acyl-carrier protein] <=> 3-Oxostearoyl-[acp] + Acyl-carrier protein + CO2 (R07762, EC 2.3.1.-). Catalysed by fatty acid synthase, bacteria type: ppsA1.
  3-Oxostearoyl-[acp] <=> (3R)-3-Hydroxyoctadecanoyl-[acyl-carrier protein]. 3-Oxostearoyl-[acp] + NADPH + H+ <=> (3R)-3-Hydroxyoctadecanoyl-[acyl-carrier protein] + NADP+ (R07763, EC 2.3.1.-). Catalysed by fatty acid synthase, bacteria type: ppsA1.
  (3R)-3-Hydroxyoctadecanoyl-[acyl-carrier protein] <=> (2E)-Octadecenoyl-[acp]. (3R)-3-Hydroxyoctadecanoyl-[acyl-carrier protein] <=> (2E)-Octadecenoyl-[acp] + H2O (R07764, EC 2.3.1.-). Catalysed by fatty acid synthase, bacteria type: ppsA1.
  (2E)-Octadecenoyl-[acp] <=> Octadecanoyl-[acyl-carrier protein]. (2E)-Octadecenoyl-[acp] + NADH + H+ <=> Octadecanoyl-[acyl-carrier protein] + NAD+ (R07765, EC 2.3.1.-). Catalysed by fatty acid synthase, bacteria type: ppsA1.
  Hexadecanoyl-[acp] => Palmitoyl-CoA. Hexadecanoyl-[acp] + CoA <=> Palmitoyl-CoA + Acyl-carrier protein (R10700, EC 2.3.1.-). Catalysed by fatty acid synthase, bacteria type: ppsA1.
  Long-chain fatty acid => Long-chain acyl-CoA. ATP + Long-chain fatty acid + CoA <=> AMP + Diphosphate + Long-chain acyl-CoA (R00390, EC 6.2.1.3). Catalysed by long-chain-fatty-acid---CoA ligase: fadD2, fadD3, CIHUM_08250.
  Malonyl-CoA + Acetyl-CoA => Long-chain acyl-CoA. Acetyl-CoA + n Malonyl-CoA + n NADPH + n NADH + 2n H+ <=> Long-chain acyl-CoA + n CoA + n CO2 + n NADP+ + n NAD+ + n H2O (R12328, EC 2.3.1.-). Catalysed by fatty acid synthase, bacteria type: ppsA1.

## Other genes on the map
  CIHUM_07835: acyl carrier protein [K02078]

## Modules complete in this genome
  beta-Oxidation, acyl-CoA synthesis (M00086)
  Fatty acid biosynthesis, elongation (M00083)
